Pathway: Toll and Imd signaling pathway - Aedes aegypti (yellow fever mosquito)
KEGG pathway aag04624
Organism: Aedes aegypti (yellow fever mosquito) (Eukaryotes > Animals > Insects > Diptera)
Derived from the reference map by orthology, which does not show that the pathway is active here.
Class: Organismal Systems > Immune system

Interactions and regulation (reference wiring, genes placed by orthology)
  5565422 [GNBP3] activates modSP.
  modSP activates 23687423 [GRASS].
  PGRP-SA/23687476 [PGRP]/5568677 [PGRP] activates modSP.
  PGRP-SA/23687476 [PGRP]/5568677 [PGRP] binds 5569420 [GNBP1].
  5569420 [GNBP1] activates modSP.
  spz5/spz activates Tollo group (Tollo, Toll-6, TOLL5A, Toll-7, 5563637 [TL], 5563905 [TL], 5564186 [TL], 5572139 [TL], 5578273 [TL]).
  Tollo group activates Myd88.
  5569460 [IRAK4] binds Myd88 and pll.
  pll activates cact by phosphorylation.
  cact binds 5568518 [REL]/5569526 [REL].
  slmb activates cact by ubiquitination.
  5568518 [REL]/5569526 [REL] activates 110680759 [DEF] group (110680759 [DEF], 5579094 [DEF], 5579095 [DEF], 5579099 [DEF]).
  Duox activates Hydrogen peroxide.
  110674008 [PGRP-LA]/5576181 [PGRP-LA]/5565821 [PGRP-LD] activates 5576901 [PGRP-LC].
  5576901 [PGRP-LC] activates imd.
  imd activates 5568685 [MAP3K7].
  5568685 [MAP3K7] activates 5578019 [MAP2K7] and 5576410 [KEY] by phosphorylation.
  5568685 [MAP3K7] binds Tab2.
  5578019 [MAP2K7] activates bsk/5570856 [JNK] by phosphorylation.
  5576410 [KEY] binds IKKbeta.
  IKKbeta activates Rel by phosphorylation.
  Mekk1 activates lic by phosphorylation.
  lic activates 5570571 [P38] by phosphorylation.
  5570571 [P38] activates Atf-2 by phosphorylation.
  PGRP-LE binds 5576901 [PGRP-LC].
  eff binds Uev1A and Diap2.
  Uev1A binds 5564895 [UBE2N].
  Diap2 binds 5564895 [UBE2N].
  Diap2 binds imd and 5563818 [CASP8] (ubiquitination).
  5563818 [CASP8] activates imd.
  5563818 [CASP8] binds 5573014 [FADD].
  5573014 [FADD] binds imd.
  pirk inhibits PGRP-LE, 5576901 [PGRP-LC] and imd.
  PGRP-LE activates imd.
  casp inhibits Rel.
  Rel activates PGRP-LB and pirk.

Genes
  5565422: beta-1,3-glucan-binding protein 2 [K20692]
  5569420: gram-negative bacteria-binding protein 1 [K20697]
  23687476: peptidoglycan-recognition protein SC2 [K01446]
  5568677: peptidoglycan recognition protein 1 [K01446]
  PGRP-SA (5571998): peptidoglycan-recognition protein 2 [K01446]
  modSP (5575994): modular serine protease [K20674; EC 3.4.21.-]
  23687423: serine protease easter isoform X2 [K20673; EC 3.4.21.-]
  5564984: serine protease persephone [K20671; EC 3.4.21.-]
  5564988: serine protease persephone isoform X1 [K20671; EC 3.4.21.-]
  spz5 (5573010): protein spaetzle 5 [K20694]
  spz (5577953): uncharacterized protein LOC5577953 isoform X1 [K20694]
  5563637: protein toll [K18809]
  5563905: toll-like receptor Tollo [K18809]
  5564186: protein toll [K18809]
  Tollo (5565427): toll-like receptor Tollo [K18809]
  Toll-6 (5565429): toll-like receptor 6 [K18809]
  TOLL5A (5569408): protein toll [K18809]
  5572139: toll-like receptor Tollo [K18809]
  Toll-7 (5575353): toll-like receptor 7 [K18809]
  5578273: protein toll [K18809]
  Myd88 (5569574): myeloid differentiation primary response protein MyD88 [K04729]
  5569460: protein Tube [K04733; EC 2.7.11.1]
  pll (5568148): serine/threonine-protein kinase pelle [K04730; EC 2.7.11.1]
  cact (5565922): NF-kappa-B inhibitor cactus isoform X1 [K04734]
  5568518: embryonic polarity protein dorsal [K09254]
  5569526: embryonic polarity protein dorsal isoform X4 [K09254]
  slmb (5578007): beta-TrCP [K03362]
  110680759: defensin-A [K20668]
  5579094: defensin-C [K20668]
  5579095: defensin-A-like [K20668]
  5579099: defensin-A [K20668]
  PGRP-LB (5572949): peptidoglycan-recognition protein LB isoform X2 [K24076; EC 3.5.1.28]
  110674008: peptidoglycan-recognition protein LA-like isoform X1 [K24092]
  5576181: peptidoglycan-recognition protein LA [K24092]
  5565821: peptidoglycan-recognition protein 3 isoform X1 [K24093]
  PGRP-LE (5577250): peptidoglycan-recognition protein LE [K24074]
  5576901: peptidoglycan-recognition protein LC isoform X1 [K24075]
  pirk (110678029): uncharacterized protein LOC110678029 [K20701]
  eff (5577061): ubiquitin-conjugating enzyme E2-17 kDa [K06689; EC 2.3.2.23]
  Diap2 (5568196): baculoviral IAP repeat-containing protein 7 [K16060]
  Uev1A (5579263): ubiquitin-conjugating enzyme E2 variant 1 [K10704]
  5564895: ubiquitin-conjugating enzyme E2 N [K10580; EC 2.3.2.23]
  imd (5572865): uncharacterized protein LOC5572865 [K20699]
  5573014: fas-associated death domain protein [K02373]
  5563818: caspase-8 [K04398; EC 3.4.22.61]
  5568685: mitogen-activated protein kinase kinase kinase 7 [K04427; EC 2.7.11.25]
  Tab2 (110678810): mitogen-activated protein kinase kinase kinase 7-interacting protein 3 homolog isoform X1 [K04404]
  Mekk1 (5573381): mitogen-activated protein kinase kinase kinase 4 isoform X1 [K04428; EC 2.7.11.25]
  lic (5571505): dual specificity mitogen-activated protein kinase kinase 3 isoform X1 [K04432; EC 2.7.12.2]
  5570571: mitogen-activated protein kinase 14B isoform X2 [K04441; EC 2.7.11.24]
  Atf-2 (5577542): cyclic AMP-dependent transcription factor ATF-2 [K04450]
  Duox (5569378): dual oxidase isoform X1 [K13411; EC 1.6.3.1, 1.11.1.-]
  5578019: dual specificity mitogen-activated protein kinase kinase hemipterous isoform X1 [K04431; EC 2.7.12.2]
  5570856: stress-activated protein kinase JNK [K04440; EC 2.7.11.24]
  bsk (5570857): stress-activated protein kinase JNK isoform X1 [K04440; EC 2.7.11.24]
  Jra (5578266): transcription factor AP-1 isoform X2 [K04448]
  kay (5571304): transcription factor kayak isoform X3 [K09031]
  5576410: NF-kappa-B essential modulator [K20700]
  IKKbeta (5577620): inhibitor of nuclear factor kappa-B kinase subunit beta [K07209; EC 2.7.11.10]
  5575014: ankyrin-3 isoform X1 [K09255]
  5575021: uncharacterized protein LOC5575021 isoform X1 [K09255]
  5578031: ankyrin-3 isoform X1 [K09255]
  Rel (5569427): nuclear factor NF-kappa-B p110 subunit isoform X2 [K02580]
  casp (5578608): FAS-associated factor 1 isoform X1 [K20703]
